ecHepG2 (ecModels, ecHepG2): Arginine and proline metabolism
Organism: Homo sapiens
168 reactions and 43 genes.

reaction | equation | compartment | EC | gene rule | PMID
HMR_4191 | arginine -> agmatine + CO2 | mitochondria | 4.1.1.19 | AZIN2 | -
HMR_4424No1: (No1) | agmatine [mitochondria] + H2O [mitochondria] + 9.2593e-05 prot_Q9BSE5 [extracellular] -> putrescine [mitochondria] + urea [mitochondria] | several | - | AGMAT | -
arm_HMR_3956: (arm) | CO2 + H2O -> pmet_HMR_3956 | mitochondria | - | CA5B or CA5A | -
HMR_3956No1: (No1) | pmet_HMR_3956 [mitochondria] + 6.6138e-11 prot_Q9Y2D0 [extracellular] -> H+ [mitochondria] + HCO3- [mitochondria] | several | - | CA5B | -
HMR_3956No2: (No2) | pmet_HMR_3956 [mitochondria] + 6.6138e-11 prot_P35218 [extracellular] -> H+ [mitochondria] + HCO3- [mitochondria] | several | - | CA5A | -
HMR_4073No1: (No1) | H+ [cytosol] + SAM [cytosol] + 1.0265e-06 prot_P17707 [extracellular] -> CO2 [cytosol] + S-adenosylmethioninamine [cytosol] | several | - | AMD1 | -
HMR_4075No1: (No1) | putrescine [cytosol] + S-adenosylmethioninamine [cytosol] + 0.0001462 prot_P19623 [extracellular] -> 5-methylthioadenosine [cytosol] + H+ [cytosol] + spermidine [cytosol] | several | - | SRM | -
HMR_5384No1: (No1) | 5-methylthioadenosine [cytosol] + Pi [cytosol] + 4.7081e-05 prot_Q13126 [extracellular] -> adenine [cytosol] + methylthioribose-1p [cytosol] | several | - | MTAP | -
arm_HMR_4077: (arm) | S-adenosylmethioninamine + spermidine -> pmet_HMR_4077 | cytosol | - | SMS or SRM | -
HMR_4077No1: (No1) | pmet_HMR_4077 [cytosol] + 8.6806e-06 prot_P52788 [extracellular] -> 5-methylthioadenosine [cytosol] + H+ [cytosol] + spermine [cytosol] | several | - | SMS | -
HMR_6931No1: (No1) | H2O [cytosol] + O2 [cytosol] + spermine [cytosol] + 2.5253e-06 prot_Q16853 [extracellular] -> H2O2 [cytosol] + NH3 [cytosol] + spermine monoaldehyde [cytosol] | several | - | AOC3 | -
HMR_6934No1: (No1) | H2O [cytosol] + O2 [cytosol] + spermine monoaldehyde [cytosol] + 2.5253e-06 prot_Q16853 [extracellular] -> H2O2 [cytosol] + NH3 [cytosol] + spermine dialdehyde [cytosol] | several | - | AOC3 | -
arm_HMR_6929_REV: (reversible) (arm) | acetyl-CoA + spermine -> pmet_HMR_6929_REV | cytosol | - | SAT1 or SAT2 | -
HMR_6929_REVNo1: (reversible) (No1) | 5.5556e-05 prot_P21673 [extracellular] + pmet_HMR_6929_REV [cytosol] -> CoA [cytosol] + N1-acetylspermine [cytosol] | several | - | SAT1 | -
HMR_6956_REV: (reversible) | acetyl-CoA + N1-acetylspermine -> CoA + N1,N12-diacetylspermine | cytosol | - | - | -
HMR_6956 | CoA + N1,N12-diacetylspermine -> acetyl-CoA + N1-acetylspermine | cytosol | - | - | -
arm_HMR_8603: (arm) | acetyl-CoA + putrescine -> pmet_HMR_8603 | cytosol | - | SAT1 or SAT2 | -
HMR_8603No1: (No1) | 0.00032375 prot_P21673 [extracellular] + pmet_HMR_8603 [cytosol] -> CoA [cytosol] + N-acetylputrescine [cytosol] | several | - | SAT1 | -
arm_HMR_8604: (arm) | H2O + N-acetylputrescine + O2 -> pmet_HMR_8604 | cytosol | - | MAOB or AOC3 or MAOA | -
HMR_8604No1: (No1) | pmet_HMR_8604 [cytosol] + 5.144e-05 prot_P27338 [extracellular] -> H2O2 [cytosol] + N4-acetylaminobutanal [cytosol] + NH3 [cytosol] | several | - | MAOB | -
arm_HMR_8605: (arm) | H2O + N4-acetylaminobutanal + NAD+ -> pmet_HMR_8605 | cytosol | - | ALDH3A2 or ALDH2 or ALDH1B1 or ALDH9A1 or ALDH7A1 | -
HMR_8605No1: (No1) | 7.9365e-05 prot_P51648 [extracellular] + pmet_HMR_8605 [cytosol] -> 4-acetamidobutanoate [cytosol] + H+ [cytosol] + NADH [cytosol] | several | - | ALDH3A2 | -
HMR_8605No2: (No2) | 7.9365e-05 prot_P05091 [extracellular] + pmet_HMR_8605 [cytosol] -> 4-acetamidobutanoate [cytosol] + H+ [cytosol] + NADH [cytosol] | several | - | ALDH2 | -
HMR_8605No3: (No3) | 7.9365e-05 prot_P30837 [extracellular] + pmet_HMR_8605 [cytosol] -> 4-acetamidobutanoate [cytosol] + H+ [cytosol] + NADH [cytosol] | several | - | ALDH1B1 | -
HMR_8605No4: (No4) | 7.9365e-05 prot_P49189 [extracellular] + pmet_HMR_8605 [cytosol] -> 4-acetamidobutanoate [cytosol] + H+ [cytosol] + NADH [cytosol] | several | - | ALDH9A1 | -
HMR_8605No5: (No5) | 7.9365e-05 prot_P49419 [extracellular] + pmet_HMR_8605 [cytosol] -> 4-acetamidobutanoate [cytosol] + H+ [cytosol] + NADH [cytosol] | several | - | ALDH7A1 | -
HMR_8604No2: (No2) | 2.5253e-06 prot_Q16853 [extracellular] + pmet_HMR_8604 [cytosol] -> H2O2 [cytosol] + N4-acetylaminobutanal [cytosol] + NH3 [cytosol] | several | - | AOC3 | -
HMR_8604No3: (No3) | pmet_HMR_8604 [cytosol] + 5.144e-05 prot_P21397 [extracellular] -> H2O2 [cytosol] + N4-acetylaminobutanal [cytosol] + NH3 [cytosol] | several | - | MAOA | -
HMR_8603No2: (No2) | 0.00032375 prot_Q96F10 [extracellular] + pmet_HMR_8603 [cytosol] -> CoA [cytosol] + N-acetylputrescine [cytosol] | several | - | SAT2 | -
arm_HMR_6938_REV: (reversible) (arm) | acetyl-CoA + spermidine -> pmet_HMR_6938_REV | cytosol | - | SAT1 or SAT2 | -
HMR_6938_REVNo1: (reversible) (No1) | 3.1928e-05 prot_P21673 [extracellular] + pmet_HMR_6938_REV [cytosol] -> CoA [cytosol] + N1-acetylspermidine [cytosol] | several | - | SAT1 | -
arm_HMR_6938: (arm) | CoA + N1-acetylspermidine -> pmet_HMR_6938 | cytosol | - | SAT1 or SAT2 | -
HMR_6938No1: (No1) | 4.9383e-06 prot_P21673 [extracellular] + pmet_HMR_6938 [cytosol] -> acetyl-CoA [cytosol] + spermidine [cytosol] | several | - | SAT1 | -
HMR_6941No1: (No1) | H2O [cytosol] + O2 [cytosol] + spermidine [cytosol] + 2.5253e-06 prot_Q16853 [extracellular] -> H2O2 [cytosol] + NH3 [cytosol] + spermidine monoaldehyde 1 [cytosol] | several | - | AOC3 | -
HMR_6947No1: (No1) | H2O [cytosol] + O2 [cytosol] + spermidine monoaldehyde 1 [cytosol] + 2.5253e-06 prot_Q16853 [extracellular] -> H2O2 [cytosol] + NH3 [cytosol] + spermidine dialdehyde [cytosol] | several | - | AOC3 | -
HMR_6944No1: (No1) | H2O [cytosol] + O2 [cytosol] + spermidine [cytosol] + 2.5253e-06 prot_Q16853 [extracellular] -> H2O2 [cytosol] + NH3 [cytosol] + spermidine monoaldehyde 2 [cytosol] | several | - | AOC3 | -
HMR_6950No1: (No1) | H2O [cytosol] + O2 [cytosol] + spermidine monoaldehyde 2 [cytosol] + 2.5253e-06 prot_Q16853 [extracellular] -> H2O2 [cytosol] + NH3 [cytosol] + spermidine dialdehyde [cytosol] | several | - | AOC3 | -
HMR_6938No2: (No2) | 4.9383e-06 prot_Q96F10 [extracellular] + pmet_HMR_6938 [cytosol] -> acetyl-CoA [cytosol] + spermidine [cytosol] | several | - | SAT2 | -
HMR_6961No1: (No1) | H2O [cytosol] + N1-acetylspermidine [cytosol] + O2 [cytosol] + 4.0611e-07 prot_Q9NWM0 [extracellular] -> acetamidopropanal [cytosol] + H2O2 [cytosol] + putrescine [cytosol] | several | - | SMOX | -
HMR_6938_REVNo2: (reversible) (No2) | 3.1928e-05 prot_Q96F10 [extracellular] + pmet_HMR_6938_REV [cytosol] -> CoA [cytosol] + N1-acetylspermidine [cytosol] | several | - | SAT2 | -
arm_HMR_6929: (arm) | CoA + N1-acetylspermine -> pmet_HMR_6929 | cytosol | - | SAT1 or SAT2 | -
HMR_6929No1: (No1) | pmet_HMR_6929 [cytosol] + 0.0023148 prot_P21673 [extracellular] -> acetyl-CoA [cytosol] + spermine [cytosol] | several | - | SAT1 | -
HMR_6929No2: (No2) | pmet_HMR_6929 [cytosol] + 0.0023148 prot_Q96F10 [extracellular] -> acetyl-CoA [cytosol] + spermine [cytosol] | several | - | SAT2 | -
HMR_6958No1: (No1) | H2O [cytosol] + N1-acetylspermine [cytosol] + O2 [cytosol] + 0.00099206 prot_Q9NWM0 [extracellular] -> acetamidopropanal [cytosol] + H2O2 [cytosol] + spermidine [cytosol] | several | - | SMOX | -
HMR_6963No1: (No1) | H2O [cytosol] + N1,N12-diacetylspermine [cytosol] + O2 [cytosol] + 3.6792e-05 prot_Q9NWM0 [extracellular] -> acetamidopropanal [cytosol] + H2O2 [cytosol] + N1-acetylspermidine [cytosol] | several | - | SMOX | -
HMR_6929_REVNo2: (reversible) (No2) | 5.5556e-05 prot_Q96F10 [extracellular] + pmet_HMR_6929_REV [cytosol] -> CoA [cytosol] + N1-acetylspermine [cytosol] | several | - | SAT2 | -
HMR_4077No2: (No2) | 0.0001462 prot_P19623 [extracellular] + pmet_HMR_4077 [cytosol] -> 5-methylthioadenosine [cytosol] + H+ [cytosol] + spermine [cytosol] | several | - | SRM | -
HMR_4422No1: (No1) | ornithine + 3.5704e-06 prot_P11926 -> CO2 + putrescine | extracellular | - | ODC1 | -
HMR_4423No1: (No1) | H2O + O2 + putrescine + 2.5253e-06 prot_Q16853 -> 4-aminobutanal + H2O2 + NH3 | extracellular | - | AOC3 | -
HMR_6932No1: (No1) | H2O + O2 + spermine + 2.5253e-06 prot_Q16853 -> H2O2 + NH3 + spermine monoaldehyde | extracellular | - | AOC3 | -
HMR_6935No1: (No1) | H2O + O2 + spermine monoaldehyde + 2.5253e-06 prot_Q16853 -> H2O2 + NH3 + spermine dialdehyde | extracellular | - | AOC3 | -
HMR_6942No1: (No1) | H2O + O2 + spermidine + 2.5253e-06 prot_Q16853 -> H2O2 + NH3 + spermidine monoaldehyde 1 | extracellular | - | AOC3 | -
HMR_6948No1: (No1) | H2O + O2 + spermidine monoaldehyde 1 + 2.5253e-06 prot_Q16853 -> H2O2 + NH3 + spermidine dialdehyde | extracellular | - | AOC3 | -
HMR_6945No1: (No1) | H2O + O2 + spermidine + 2.5253e-06 prot_Q16853 -> H2O2 + NH3 + spermidine monoaldehyde 2 | extracellular | - | AOC3 | -
HMR_6951No1: (No1) | H2O + O2 + spermidine monoaldehyde 2 + 2.5253e-06 prot_Q16853 -> H2O2 + NH3 + spermidine dialdehyde | extracellular | - | AOC3 | -
HMR_8426No1: (No1) | arginine [mitochondria] + H2O [mitochondria] + 2.4539e-07 prot_P78540 [extracellular] -> ornithine [mitochondria] + urea [mitochondria] | several | - | ARG2 | -
HMR_3807No1: (No1) | AKG [mitochondria] + ornithine [mitochondria] + 2.8534e-06 prot_P04181 [extracellular] -> glutamate [mitochondria] + L-glutamate 5-semialdehyde [mitochondria] | several | - | OAT | -
HMR_3806No1: (No1) | glutamate [mitochondria] + H+ [mitochondria] + NADH [mitochondria] + 2.3148e-05 prot_P30038 [extracellular] -> H2O [mitochondria] + L-glutamate 5-semialdehyde [mitochondria] + NAD+ [mitochondria] | several | - | ALDH4A1 | -
HMR_3806_REVNo1: (reversible) (No1) | H2O [mitochondria] + L-glutamate 5-semialdehyde [mitochondria] + NAD+ [mitochondria] + 2.3148e-05 prot_P30038 [extracellular] -> glutamate [mitochondria] + H+ [mitochondria] + NADH [mitochondria] | several | - | ALDH4A1 | -
HMR_3895No1: (No1) | ATP [mitochondria] + glutamate [mitochondria] + 3.1271e-06 prot_P54886 [extracellular] -> ADP [mitochondria] + glutamyl-5-phosphate [mitochondria] | several | - | ALDH18A1 | -
HMR_3897No1: (No1) | glutamyl-5-phosphate [mitochondria] + H+ [mitochondria] + NADPH [mitochondria] + 3.1271e-06 prot_P54886 [extracellular] -> L-glutamate 5-semialdehyde [mitochondria] + NADP+ [mitochondria] + Pi [mitochondria] | several | - | ALDH18A1 | -
HMR_3807_REVNo1: (reversible) (No1) | glutamate [mitochondria] + L-glutamate 5-semialdehyde [mitochondria] + 2.8534e-06 prot_P04181 [extracellular] -> AKG [mitochondria] + ornithine [mitochondria] | several | - | OAT | -
arm_HMR_4777: (arm) | AKG + O2 + proline -> pmet_HMR_4777 | mitochondria | - | P4HA2 or P4HA1 | -
HMR_4777No1: (No1) | 3.5613e-05 prot_O15460 [extracellular] + pmet_HMR_4777 [mitochondria] -> CO2 [mitochondria] + succinate [mitochondria] + trans-4-hydroxy-L-proline [mitochondria] | several | - | P4HA2 | -
HMR_4783: HMR 4783 | 2 H+ + O2 + trans-4-hydroxy-L-proline -> 2 H2O + L-1-pyrroline-3-hydroxy-5-carboxylate | mitochondria | 1.5.99.- | - | -
HMR_4784No1: (No1) | 2 H2O [mitochondria] + L-1-pyrroline-3-hydroxy-5-carboxylate [mitochondria] + NAD+ [mitochondria] + 2.3148e-05 prot_P30038 [extracellular] -> H+ [mitochondria] + L-erythro-4-hydroxyglutamate [mitochondria] + NADH [mitochondria] | several | - | ALDH4A1 | -
arm_HMR_4786: (arm) | AKG + L-erythro-4-hydroxyglutamate -> pmet_HMR_4786 | mitochondria | - | GOT1 or GOT2 | -
HMR_4786No1: (No1) | 8.6266e-07 prot_P17174 [extracellular] + pmet_HMR_4786 [mitochondria] -> 4-hydroxy-2-oxoglutarate [mitochondria] + glutamate [mitochondria] | several | - | GOT1 | -
HMR_4787No1: (No1) | 4-hydroxy-2-oxoglutarate [mitochondria] + 4.5537e-05 prot_Q86XE5 [extracellular] -> glyoxalate [mitochondria] + pyruvate [mitochondria] | several | - | HOGA1 | -
HMR_4786No2: (No2) | 6.3131e-07 prot_P00505 [extracellular] + pmet_HMR_4786 [mitochondria] -> 4-hydroxy-2-oxoglutarate [mitochondria] + glutamate [mitochondria] | several | - | GOT2 | -
HMR_8097No1: (No1) | H+ [mitochondria] + L-erythro-4-hydroxyglutamate [mitochondria] + NADH [mitochondria] + 2.3148e-05 prot_P30038 [extracellular] -> H2O [mitochondria] + L-4-hydroxyglutamate semialdehyde [mitochondria] + NAD+ [mitochondria] | several | - | ALDH4A1 | -
HMR_8096_REVNo1: (reversible) (No1) | L-4-hydroxyglutamate semialdehyde [mitochondria] + 2.3148e-05 prot_P30038 [extracellular] -> H2O [mitochondria] + L-1-pyrroline-3-hydroxy-5-carboxylate [mitochondria] | several | - | ALDH4A1 | -
HMR_4785No1: (No1) | 2 H2O [mitochondria] + L-1-pyrroline-3-hydroxy-5-carboxylate [mitochondria] + NADP+ [mitochondria] + 9.2593e-05 prot_P30038 [extracellular] -> H+ [mitochondria] + L-erythro-4-hydroxyglutamate [mitochondria] + NADPH [mitochondria] | several | - | ALDH4A1 | -
HMR_8098No1: (No1) | L-erythro-4-hydroxyglutamate [mitochondria] + OAA [mitochondria] + 6.3131e-07 prot_P00505 [extracellular] -> 4-hydroxy-2-oxoglutarate [mitochondria] + aspartate [mitochondria] | several | - | GOT2 | -
HMR_8096No1: (No1) | H2O [mitochondria] + L-1-pyrroline-3-hydroxy-5-carboxylate [mitochondria] + 2.3148e-05 prot_P30038 [extracellular] -> L-4-hydroxyglutamate semialdehyde [mitochondria] | several | - | ALDH4A1 | -
HMR_8097_REVNo1: (reversible) (No1) | H2O [mitochondria] + L-4-hydroxyglutamate semialdehyde [mitochondria] + NAD+ [mitochondria] + 2.3148e-05 prot_P30038 [extracellular] -> H+ [mitochondria] + L-erythro-4-hydroxyglutamate [mitochondria] + NADH [mitochondria] | several | - | ALDH4A1 | -
arm_HMR_4779: (arm) | NAD+ + trans-4-hydroxy-L-proline -> pmet_HMR_4779 | mitochondria | - | PYCR3 or PYCR2 or PYCR1 | -
HMR_4779No1: (No1) | 1.2742e-06 prot_Q53H96 [extracellular] + pmet_HMR_4779 [mitochondria] -> H+ [mitochondria] + L-1-pyrroline-3-hydroxy-5-carboxylate [mitochondria] + NADH [mitochondria] | several | - | PYCR3 | -
HMR_4779No2: (No2) | 1.2742e-06 prot_Q96C36 [extracellular] + pmet_HMR_4779 [mitochondria] -> H+ [mitochondria] + L-1-pyrroline-3-hydroxy-5-carboxylate [mitochondria] + NADH [mitochondria] | several | - | PYCR2 | -
HMR_4779No3: (No3) | 1.2742e-06 prot_P32322 [extracellular] + pmet_HMR_4779 [mitochondria] -> H+ [mitochondria] + L-1-pyrroline-3-hydroxy-5-carboxylate [mitochondria] + NADH [mitochondria] | several | - | PYCR1 | -
arm_HMR_4781: (arm) | NADP+ + trans-4-hydroxy-L-proline -> pmet_HMR_4781 | mitochondria | - | PYCR3 or PYCR2 or PYCR1 | -
HMR_4781No1: (No1) | 5.0505e-06 prot_Q53H96 [extracellular] + pmet_HMR_4781 [mitochondria] -> H+ [mitochondria] + L-1-pyrroline-3-hydroxy-5-carboxylate [mitochondria] + NADPH [mitochondria] | several | - | PYCR3 | -
HMR_4781No2: (No2) | 5.0505e-06 prot_Q96C36 [extracellular] + pmet_HMR_4781 [mitochondria] -> H+ [mitochondria] + L-1-pyrroline-3-hydroxy-5-carboxylate [mitochondria] + NADPH [mitochondria] | several | - | PYCR2 | -
HMR_4781No3: (No3) | 5.0505e-06 prot_P32322 [extracellular] + pmet_HMR_4781 [mitochondria] -> H+ [mitochondria] + L-1-pyrroline-3-hydroxy-5-carboxylate [mitochondria] + NADPH [mitochondria] | several | - | PYCR1 | -
HMR_4777No2: (No2) | 3.5613e-05 prot_P13674 [extracellular] + pmet_HMR_4777 [mitochondria] -> CO2 [mitochondria] + succinate [mitochondria] + trans-4-hydroxy-L-proline [mitochondria] | several | - | P4HA1 | -
HMR_3820_REVNo1: (reversible) (No1) | L-glutamate 5-semialdehyde [mitochondria] + 3.9683e-05 prot_P30038 [extracellular] -> 1-pyrroline-5-carboxylate [mitochondria] + H2O [mitochondria] | several | - | ALDH4A1 | -
HMR_3820No1: (No1) | 1-pyrroline-5-carboxylate [mitochondria] + H2O [mitochondria] + 0.00018519 prot_P30038 [extracellular] -> L-glutamate 5-semialdehyde [mitochondria] | several | - | ALDH4A1 | -
arm_HMR_3837: (arm) | 1-pyrroline-5-carboxylate + H+ + NADH -> pmet_HMR_3837 | mitochondria | - | PYCR3 or PYCR2 or PYCR1 | -
HMR_3837No1: (No1) | 1.2742e-06 prot_Q53H96 [extracellular] + pmet_HMR_3837 [mitochondria] -> NAD+ [mitochondria] + proline [mitochondria] | several | - | PYCR3 | -
arm_HMR_8611: (arm) | FAD + proline -> pmet_HMR_8611 | mitochondria | - | PRODH or PRODH2 | -
HMR_8611No1: (No1) | 8.2919e-06 prot_O43272 [extracellular] + pmet_HMR_8611 [mitochondria] -> 1-pyrroline-5-carboxylate [mitochondria] + FADH2 [mitochondria] | several | - | PRODH | -
arm_HMR_3838: (arm) | 1-pyrroline-5-carboxylate + ubiquinol -> pmet_HMR_3838 | mitochondria | - | PRODH or PRODH2 | -
HMR_3838No1: (No1) | pmet_HMR_3838 [mitochondria] + 8.2919e-06 prot_O43272 [extracellular] -> proline [mitochondria] + ubiquinone [mitochondria] | several | - | PRODH | -
arm_HMR_3838_REV: (reversible) (arm) | proline + ubiquinone -> pmet_HMR_3838_REV | mitochondria | - | PRODH or PRODH2 | -
HMR_3838_REVNo1: (reversible) (No1) | 8.2919e-06 prot_O43272 [extracellular] + pmet_HMR_3838_REV [mitochondria] -> 1-pyrroline-5-carboxylate [mitochondria] + ubiquinol [mitochondria] | several | - | PRODH | -
arm_HMR_8609: (arm) | 1-pyrroline-5-carboxylate + H+ + NADPH -> pmet_HMR_8609 | mitochondria | - | PYCR3 or PYCR2 or PYCR1 | -
HMR_8609No1: (No1) | 3.7538e-06 prot_Q53H96 [extracellular] + pmet_HMR_8609 [mitochondria] -> NADP+ [mitochondria] + proline [mitochondria] | several | - | PYCR3 | -
HMR_8609No2: (No2) | 3.7538e-06 prot_Q96C36 [extracellular] + pmet_HMR_8609 [mitochondria] -> NADP+ [mitochondria] + proline [mitochondria] | several | - | PYCR2 | -
HMR_8609No3: (No3) | 3.7538e-06 prot_P32322 [extracellular] + pmet_HMR_8609 [mitochondria] -> NADP+ [mitochondria] + proline [mitochondria] | several | - | PYCR1 | -
HMR_3838_REVNo2: (reversible) (No2) | 8.2919e-06 prot_Q9UF12 [extracellular] + pmet_HMR_3838_REV [mitochondria] -> 1-pyrroline-5-carboxylate [mitochondria] + ubiquinol [mitochondria] | several | - | PRODH2 | -
HMR_3838No2: (No2) | pmet_HMR_3838 [mitochondria] + 8.2919e-06 prot_Q9UF12 [extracellular] -> proline [mitochondria] + ubiquinone [mitochondria] | several | - | PRODH2 | -
HMR_8611No2: (No2) | 8.2919e-06 prot_Q9UF12 [extracellular] + pmet_HMR_8611 [mitochondria] -> 1-pyrroline-5-carboxylate [mitochondria] + FADH2 [mitochondria] | several | - | PRODH2 | -
HMR_3837No2: (No2) | 1.2742e-06 prot_Q96C36 [extracellular] + pmet_HMR_3837 [mitochondria] -> NAD+ [mitochondria] + proline [mitochondria] | several | - | PYCR2 | -
HMR_3837No3: (No3) | 1.2742e-06 prot_P32322 [extracellular] + pmet_HMR_3837 [mitochondria] -> NAD+ [mitochondria] + proline [mitochondria] | several | - | PYCR1 | -
HMR_8432No1: (No1) | FAD [mitochondria] + sarcosine [mitochondria] + THF [mitochondria] + 0.0042735 prot_Q9UL12 [extracellular] -> 5,10-methylene-THF [mitochondria] + FADH2 [mitochondria] + glycine [mitochondria] | several | - | SARDH | -
HMR_6957 | CoA + N1,N12-diacetylspermine -> acetyl-CoA + N1-acetylspermine | peroxisome | - | - | -
HMR_6957_REV: (reversible) | acetyl-CoA + N1-acetylspermine -> CoA + N1,N12-diacetylspermine | peroxisome | - | - | -
HMR_6964No1: (No1) | H2O [peroxisome] + N1,N12-diacetylspermine [peroxisome] + O2 [peroxisome] + 3.6792e-05 prot_Q9NWM0 [extracellular] -> acetamidopropanal [peroxisome] + H2O2 [peroxisome] + N1-acetylspermidine [peroxisome] | several | - | SMOX | -
arm_HMR_6939: (arm) | CoA + N1-acetylspermidine -> pmet_HMR_6939 | peroxisome | - | SAT1 or SAT2 | -
HMR_6939No1: (No1) | 4.9383e-06 prot_P21673 [extracellular] + pmet_HMR_6939 [peroxisome] -> acetyl-CoA [peroxisome] + spermidine [peroxisome] | several | - | SAT1 | -
arm_HMR_6930_REV: (reversible) (arm) | acetyl-CoA + spermine -> pmet_HMR_6930_REV | peroxisome | - | SAT1 or SAT2 | -
HMR_6930_REVNo1: (reversible) (No1) | 5.5556e-05 prot_P21673 [extracellular] + pmet_HMR_6930_REV [peroxisome] -> CoA [peroxisome] + N1-acetylspermine [peroxisome] | several | - | SAT1 | -
arm_HMR_6930: (arm) | CoA + N1-acetylspermine -> pmet_HMR_6930 | peroxisome | - | SAT1 or SAT2 | -
HMR_6930No1: (No1) | 0.0023148 prot_P21673 [extracellular] + pmet_HMR_6930 [peroxisome] -> acetyl-CoA [peroxisome] + spermine [peroxisome] | several | - | SAT1 | -
arm_HMR_6939_REV: (reversible) (arm) | acetyl-CoA + spermidine -> pmet_HMR_6939_REV | peroxisome | - | SAT1 or SAT2 | -
HMR_6939_REVNo1: (reversible) (No1) | 3.1928e-05 prot_P21673 [extracellular] + pmet_HMR_6939_REV [peroxisome] -> CoA [peroxisome] + N1-acetylspermidine [peroxisome] | several | - | SAT1 | -
HMR_6939_REVNo2: (reversible) (No2) | 3.1928e-05 prot_Q96F10 [extracellular] + pmet_HMR_6939_REV [peroxisome] -> CoA [peroxisome] + N1-acetylspermidine [peroxisome] | several | - | SAT2 | -
HMR_6933No1: (No1) | H2O [peroxisome] + O2 [peroxisome] + spermine [peroxisome] + 2.5253e-06 prot_Q16853 [extracellular] -> H2O2 [peroxisome] + NH3 [peroxisome] + spermine monoaldehyde [peroxisome] | several | - | AOC3 | -
HMR_6936No1: (No1) | H2O [peroxisome] + O2 [peroxisome] + spermine monoaldehyde [peroxisome] + 2.5253e-06 prot_Q16853 [extracellular] -> H2O2 [peroxisome] + NH3 [peroxisome] + spermine dialdehyde [peroxisome] | several | - | AOC3 | -
HMR_6930No2: (No2) | 0.0023148 prot_Q96F10 [extracellular] + pmet_HMR_6930 [peroxisome] -> acetyl-CoA [peroxisome] + spermine [peroxisome] | several | - | SAT2 | -
HMR_6959No1: (No1) | H2O [peroxisome] + N1-acetylspermine [peroxisome] + O2 [peroxisome] + 0.00099206 prot_Q9NWM0 [extracellular] -> acetamidopropanal [peroxisome] + H2O2 [peroxisome] + spermidine [peroxisome] | several | - | SMOX | -
HMR_6943No1: (No1) | H2O [peroxisome] + O2 [peroxisome] + spermidine [peroxisome] + 2.5253e-06 prot_Q16853 [extracellular] -> H2O2 [peroxisome] + NH3 [peroxisome] + spermidine monoaldehyde 1 [peroxisome] | several | - | AOC3 | -
HMR_6949No1: (No1) | H2O [peroxisome] + O2 [peroxisome] + spermidine monoaldehyde 1 [peroxisome] + 2.5253e-06 prot_Q16853 [extracellular] -> H2O2 [peroxisome] + NH3 [peroxisome] + spermidine dialdehyde [peroxisome] | several | - | AOC3 | -
HMR_6946No1: (No1) | H2O [peroxisome] + O2 [peroxisome] + spermidine [peroxisome] + 2.5253e-06 prot_Q16853 [extracellular] -> H2O2 [peroxisome] + NH3 [peroxisome] + spermidine monoaldehyde 2 [peroxisome] | several | - | AOC3 | -
HMR_6952No1: (No1) | H2O [peroxisome] + O2 [peroxisome] + spermidine monoaldehyde 2 [peroxisome] + 2.5253e-06 prot_Q16853 [extracellular] -> H2O2 [peroxisome] + NH3 [peroxisome] + spermidine dialdehyde [peroxisome] | several | - | AOC3 | -
HMR_6930_REVNo2: (reversible) (No2) | 5.5556e-05 prot_Q96F10 [extracellular] + pmet_HMR_6930_REV [peroxisome] -> CoA [peroxisome] + N1-acetylspermine [peroxisome] | several | - | SAT2 | -
HMR_6939No2: (No2) | 4.9383e-06 prot_Q96F10 [extracellular] + pmet_HMR_6939 [peroxisome] -> acetyl-CoA [peroxisome] + spermidine [peroxisome] | several | - | SAT2 | -
HMR_3816No1: (No1) | arginine [cytosol] + H2O [cytosol] + 2.4539e-07 prot_P78540 [extracellular] -> ornithine [cytosol] + urea [cytosol] | several | - | ARG2 | -
HMR_4212No1: (No1) | ornithine [cytosol] + 3.5704e-06 prot_P11926 [extracellular] -> CO2 [cytosol] + putrescine [cytosol] | several | - | ODC1 | -
HMR_3819No1: (No1) | 1-pyrroline-5-carboxylate [cytosol] + H2O [cytosol] + 0.00018519 prot_P30038 [extracellular] -> L-glutamate 5-semialdehyde [cytosol] | several | - | ALDH4A1 | -
HMR_3819_REVNo1: (reversible) (No1) | L-glutamate 5-semialdehyde [cytosol] + 3.9683e-05 prot_P30038 [extracellular] -> 1-pyrroline-5-carboxylate [cytosol] + H2O [cytosol] | several | - | ALDH4A1 | -
arm_HMR_3833: (arm) | 1-pyrroline-5-carboxylate + H+ + NADPH -> pmet_HMR_3833 | cytosol | - | PYCR3 or PYCR2 or PYCR1 | -
HMR_3833No1: (No1) | pmet_HMR_3833 [cytosol] + 3.7538e-06 prot_Q53H96 [extracellular] -> NADP+ [cytosol] + proline [cytosol] | several | - | PYCR3 | -
arm_HMR_4776: (arm) | AKG + O2 + proline -> pmet_HMR_4776 | cytosol | - | P4HA2 or P4HA1 | -
HMR_4776No1: (No1) | pmet_HMR_4776 [cytosol] + 3.5613e-05 prot_O15460 [extracellular] -> CO2 [cytosol] + succinate [cytosol] + trans-4-hydroxy-L-proline [cytosol] | several | - | P4HA2 | -
arm_HMR_4778: (arm) | NAD+ + trans-4-hydroxy-L-proline -> pmet_HMR_4778 | cytosol | - | PYCR3 or PYCR2 or PYCR1 | -
HMR_4778No1: (No1) | 1.2742e-06 prot_Q53H96 [extracellular] + pmet_HMR_4778 [cytosol] -> H+ [cytosol] + L-1-pyrroline-3-hydroxy-5-carboxylate [cytosol] + NADH [cytosol] | several | - | PYCR3 | -
HMR_4778No2: (No2) | 1.2742e-06 prot_Q96C36 [extracellular] + pmet_HMR_4778 [cytosol] -> H+ [cytosol] + L-1-pyrroline-3-hydroxy-5-carboxylate [cytosol] + NADH [cytosol] | several | - | PYCR2 | -
HMR_4778No3: (No3) | 1.2742e-06 prot_P32322 [extracellular] + pmet_HMR_4778 [cytosol] -> H+ [cytosol] + L-1-pyrroline-3-hydroxy-5-carboxylate [cytosol] + NADH [cytosol] | several | - | PYCR1 | -
arm_HMR_4780: (arm) | NADP+ + trans-4-hydroxy-L-proline -> pmet_HMR_4780 | cytosol | - | PYCR3 or PYCR2 or PYCR1 | -
HMR_4780No1: (No1) | 5.0505e-06 prot_Q53H96 [extracellular] + pmet_HMR_4780 [cytosol] -> H+ [cytosol] + L-1-pyrroline-3-hydroxy-5-carboxylate [cytosol] + NADPH [cytosol] | several | - | PYCR3 | -
HMR_4780No2: (No2) | 5.0505e-06 prot_Q96C36 [extracellular] + pmet_HMR_4780 [cytosol] -> H+ [cytosol] + L-1-pyrroline-3-hydroxy-5-carboxylate [cytosol] + NADPH [cytosol] | several | - | PYCR2 | -
HMR_4780No3: (No3) | 5.0505e-06 prot_P32322 [extracellular] + pmet_HMR_4780 [cytosol] -> H+ [cytosol] + L-1-pyrroline-3-hydroxy-5-carboxylate [cytosol] + NADPH [cytosol] | several | - | PYCR1 | -
HMR_4776No2: (No2) | pmet_HMR_4776 [cytosol] + 3.5613e-05 prot_P13674 [extracellular] -> CO2 [cytosol] + succinate [cytosol] + trans-4-hydroxy-L-proline [cytosol] | several | - | P4HA1 | -
HMR_8610No1: (No1) | FAD [cytosol] + proline [cytosol] + 8.2919e-06 prot_Q9UF12 [extracellular] -> 1-pyrroline-5-carboxylate [cytosol] + FADH2 [cytosol] | several | - | PRODH2 | -
arm_HMR_3835: (arm) | 1-pyrroline-5-carboxylate + H+ + NADH -> pmet_HMR_3835 | cytosol | - | PYCR3 or PYCR2 or PYCR1 | -
HMR_3835No1: (No1) | 1.2742e-06 prot_Q53H96 [extracellular] + pmet_HMR_3835 [cytosol] -> NAD+ [cytosol] + proline [cytosol] | several | - | PYCR3 | -
HMR_3835No2: (No2) | 1.2742e-06 prot_Q96C36 [extracellular] + pmet_HMR_3835 [cytosol] -> NAD+ [cytosol] + proline [cytosol] | several | - | PYCR2 | -
HMR_3835No3: (No3) | 1.2742e-06 prot_P32322 [extracellular] + pmet_HMR_3835 [cytosol] -> NAD+ [cytosol] + proline [cytosol] | several | - | PYCR1 | -
HMR_3833No2: (No2) | pmet_HMR_3833 [cytosol] + 3.7538e-06 prot_Q96C36 [extracellular] -> NADP+ [cytosol] + proline [cytosol] | several | - | PYCR2 | -
HMR_3833No3: (No3) | pmet_HMR_3833 [cytosol] + 3.7538e-06 prot_P32322 [extracellular] -> NADP+ [cytosol] + proline [cytosol] | several | - | PYCR1 | -
HMR_3993No1: (No1) | H+ [cytosol] + 2 N-(omega)-hydroxyarginine [cytosol] + NADPH [cytosol] + 2 O2 [cytosol] + 1.177e-05 prot_P29474 [extracellular] -> 2 citrulline [cytosol] + 2 H2O [cytosol] + NADP+ [cytosol] + 2 NO [cytosol] | several | - | NOS3 | -
HMR_4190No1: (No1) | arginine [cytosol] + H+ [cytosol] + NADPH [cytosol] + O2 [cytosol] + 1.177e-05 prot_P29474 [extracellular] -> H2O [cytosol] + N-(omega)-hydroxyarginine [cytosol] + NADP+ [cytosol] | several | - | NOS3 | -
HMR_4190_REVNo1: (reversible) (No1) | H2O [cytosol] + N-(omega)-hydroxyarginine [cytosol] + NADP+ [cytosol] + 6.5669e-06 prot_P29474 [extracellular] -> arginine [cytosol] + H+ [cytosol] + NADPH [cytosol] + O2 [cytosol] | several | - | NOS3 | -
HMR_4583No1: (No1) | creatine [cytosol] + SAH [cytosol] + 7.3099e-05 prot_Q14353 [extracellular] -> guanidinoacetate [cytosol] + SAM [cytosol] | several | - | GAMT | -
HMR_4583_REVNo1: (reversible) (No1) | guanidinoacetate [cytosol] + SAM [cytosol] + 0.0034294 prot_Q14353 [extracellular] -> creatine [cytosol] + SAH [cytosol] | several | - | GAMT | -
HMR_4606No1: (No1) | 4-aminobutyrate [cytosol] + ATP [cytosol] + histidine [cytosol] + 5.9577e-05 prot_A5YM72 [extracellular] -> AMP [cytosol] + homocarnosine [cytosol] + PPi [cytosol] | several | - | CARNS1 | -
HMR_4607No1: (No1) | H2O [cytosol] + homocarnosine [cytosol] + 4.4803e-06 prot_Q96KP4 [extracellular] -> 4-aminobutyrate [cytosol] + histidine [cytosol] | several | - | CNDP2 | -
arm_HMR_8427: (arm) | ADP + creatine-phosphate + 2 H+ -> pmet_HMR_8427 | mitochondria | - | CKM or CKMT2 or CKB or CKMT1B | -
HMR_8427No1: (No1) | pmet_HMR_8427 [mitochondria] + 5.7475e-07 prot_P06732 [extracellular] -> ATP [mitochondria] + creatine [mitochondria] | several | - | CKM | -
arm_HMR_8427_REV: (reversible) (arm) | ATP + creatine -> pmet_HMR_8427_REV | mitochondria | - | CKM or CKMT2 or CKB or CKMT1B | -
HMR_8427_REVNo1: (reversible) (No1) | 6.6613e-07 prot_P06732 [extracellular] + pmet_HMR_8427_REV [mitochondria] -> ADP [mitochondria] + creatine-phosphate [mitochondria] + 2 H+ [mitochondria] | several | - | CKM | -
HMR_8427_REVNo2: (reversible) (No2) | 6.6613e-07 prot_P17540 [extracellular] + pmet_HMR_8427_REV [mitochondria] -> ADP [mitochondria] + creatine-phosphate [mitochondria] + 2 H+ [mitochondria] | several | - | CKMT2 | -
HMR_8427_REVNo3: (reversible) (No3) | 6.6613e-07 prot_P12277 [extracellular] + pmet_HMR_8427_REV [mitochondria] -> ADP [mitochondria] + creatine-phosphate [mitochondria] + 2 H+ [mitochondria] | several | - | CKB | -
HMR_8427_REVNo4: (reversible) (No4) | 6.6613e-07 prot_P12532 [extracellular] + pmet_HMR_8427_REV [mitochondria] -> ADP [mitochondria] + creatine-phosphate [mitochondria] + 2 H+ [mitochondria] | several | - | CKMT1B | -
HMR_8427No2: (No2) | pmet_HMR_8427 [mitochondria] + 5.7475e-07 prot_P17540 [extracellular] -> ATP [mitochondria] + creatine [mitochondria] | several | - | CKMT2 | -
HMR_8427No3: (No3) | pmet_HMR_8427 [mitochondria] + 5.7475e-07 prot_P12277 [extracellular] -> ATP [mitochondria] + creatine [mitochondria] | several | - | CKB | -
HMR_8427No4: (No4) | pmet_HMR_8427 [mitochondria] + 5.7475e-07 prot_P12532 [extracellular] -> ATP [mitochondria] + creatine [mitochondria] | several | - | CKMT1B | -

Genes: AZIN2, ALDH4A1, OAT, ARG2, PYCR3, PYCR2, PYCR1, PRODH, PRODH2, ALDH18A1, CA5B, CA5A, NOS3, AMD1, SRM, SMS, ODC1, AOC3, AGMAT, GAMT, CARNS1, CNDP2, P4HA2, P4HA1, GOT1, GOT2, HOGA1, MTAP, SAT1, SAT2, SMOX, CKM, CKMT2, CKB, CKMT1B, SARDH, MAOB, MAOA, ALDH3A2, ALDH2, ALDH1B1, ALDH9A1, ALDH7A1